EMBL GEMs Marinobacterium litorale DSM 23545: Glycine, serine and threonine metabolism
Organism: Marinobacterium litorale DSM 23545
4 reactions and 3 genes.
The model file names no subsystems; reactions are grouped by the subsystem or pathway that their identifiers have in BiGG, VMH, KEGG or MetaCyc, so a group may be only a fragment of its pathway.

1. Betaine-aldehyde dehydrogenase (BETALDHx), EC 1.2.1.8
   Betaine aldehyde + H2O + NAD+ -> Glycine betaine + 2 H+ + NADH  (cytosol)
   Genes: WP_027855302.1 or WP_027855427.1

2. Glycine-cleavage complex (GCCa), EC 1.4.4.2
   Glycine + H+ + Lipoylprotein -> CO2 + S Aminomethyldihydrolipoylprotein  (cytosol)

3. Dihydrolipoamide dehydrogenase (LPD5)
   NAD+ + Dihydrolipoyl carrier protein LarG -> H+ + NADH + Lipoyl carrier protein LarG  (cytosol)

4. SER AL (SER_AL), EC 4.3.1.19
   L-Serine -> H+ + Pyruvate + Ammonia  (cytosol)
   Genes: WP_084403964.1